Purine nucleoside salvage in Leucobacter chromiiresistens

Class: Purine metabolism. Proteins placed by automatic annotation (unreviewed entries).

Member: purine-nucleoside phosphorylase (EC 2.4.2.1). Genes: NS354_09830 (A0A147EK84)
  a purine 2'-deoxy-D-ribonucleoside + phosphate = a purine nucleobase + 2-deoxy-alpha-D-ribose 1-phosphate [RHEA:36431]
